LPS lipid A biosynthesis in Labilibaculum filiforme

Class: Bacterial outer membrane biogenesis. Proteins placed by automatic annotation (unreviewed entries).

Member: UDP-3-O-(3-hydroxymyristoyl)glucosamine N-acyltransferase (EC 2.3.1.191). Genes: lpxD (BZG02_10925, A0A2N3HXG1)
  a UDP-3-O-[(3R)-3-hydroxyacyl]-alpha-D-glucosamine + a (3R)-hydroxyacyl-[ACP] = a UDP-2-N,3-O-bis[(3R)-3-hydroxyacyl]-alpha-D-glucosamine + holo-[ACP] + H(+) [RHEA:53836]
